# RNA processing > pre-mRNA splicing > U12-type-intron-specific minor spliceosome > splicing factor (RGH3)

Organism: Setaria viridis
Source: MapMan bin assignment (PLAZA 5.0)

Genes assigned to this bin (1):
- LOC117858139 (zinc finger CCCH domain-containing protein 16)

Identifier: 16.2.4.3
Parent bin: RNA processing > pre-mRNA splicing > U12-type-intron-specific minor spliceosome
